Organism: Manihot esculenta
Source: MapMan bin assignment (MapMan store resource 540)

Brassicaceae (17):
- LOC110602289 (3-isopropylmalate dehydratase large subunit, chloroplastic)
- LOC110607773 (trans-cinnamate:CoA ligase, peroxisomal)
- LOC110608015 (glutathione S-transferase F9)
- LOC110608603 (glutathione S-transferase F9)
- LOC110609934 (glutathione S-transferase F9)
- LOC110611159 (3-isopropylmalate dehydratase large subunit, chloroplastic)
- LOC110611160 (3-isopropylmalate dehydratase large subunit, chloroplastic)
- LOC110613972 (bifunctional nitrilase/nitrile hydratase NIT4A)
- LOC110616952 (gamma-glutamyl peptidase 5)
- LOC110618732 (gamma-glutamyl peptidase 5)
- LOC110621027 (glutathione S-transferase F9)
- LOC110622903 (trans-cinnamate:CoA ligase, peroxisomal)
- LOC110623491 (bifunctional nitrilase/nitrile hydratase NIT4B)
- LOC110623930 (gamma-glutamyl peptidase 5)
- LOC110626532 (bifunctional nitrilase/nitrile hydratase NIT4A)
- LOC110626790 (3-isopropylmalate dehydrogenase, chloroplastic)
- LOC110629216 (3-isopropylmalate dehydratase small subunit 1)

MapMan bin: Clade-specific metabolism
Identifier: 30
Child terms with annotated genes: Clade-specific metabolism > Brassicaceae (17)
